One subsystem of Gut microbiome atlas model msp_0614, a genome-scale metabolic model of unclassified Muribaculaceae (metagenomic species pangenome msp_0614): 16 reactions.
The model file names no subsystems; reactions are grouped by the subsystem or pathway that their identifiers have in BiGG, VMH, KEGG or MetaCyc, so a group may be only a fragment of its pathway.

1. beta-D-Glucoside glucohydrolase, EC 3.2.1.21
   H2O + CELB => 2 beta-D-Glucose  (cytosol)

2. 1,4-beta-D-Glucan glucohydrolase, EC 3.2.1.74, 3.2.1.21
   H2O + CELB => 2 D-Glucose  (cytosol)

3. Cellobiose:orthophosphate alpha-D-glucosyltransferase, EC 2.4.1.20
   Phosphate + H+ + CELB <=> D-Glucose + Glucose-1-phosphate  (cytosol)

4. Amylomaltase (maltotriose), EC 2.4.1.25
   Maltose + Amylotriose <=> D-Glucose + Maltotetraose  (cytosol)

5. Amylomaltase (maltotetraose), EC 2.4.1.25
   Maltose + Maltotetraose <=> D-Glucose + Maltopentaose  (cytosol)

6. Amylomaltase (maltopentaose), EC 2.4.1.25
   Maltose + Maltopentaose <=> D-Glucose + Maltohexaose  (cytosol)

7. Sucrose:orthophosphate alpha-D-glucosyltransferase, EC 2.4.1.7
   Phosphate + H+ + Sucrose <=> D-Fructose + Glucose-1-phosphate  (cytosol)

8. ATP:alpha-D-glucose-1-phosphate adenyltransferase, EC 2.7.7.27
   ATP + Glucose-1-phosphate <=> PPi + ADPglucose  (cytosol)

9. 1,4-alpha-D-Glucan:orthophosphate alpha-D-glucosyltransferase, EC 2.4.1.1
   Phosphate + H+ + Starch <=> Glucose-1-phosphate + Amylose  (cytosol)

10. beta-D-Glucose 1-phosphate 1,6-phosphomutase, EC 5.4.2.6
   beta-D-Glucose 1-phosphate <=> beta-D-Glucose 6-phosphate  (cytosol)

11. Sucrose 6-phosphate fructohydrolase, EC 3.2.1.26
   H2O + 6-Phosphosucrose => D-glucose-6-phosphate + D-Fructose  (cytosol)

12. Dextrin 6-alpha-D-glucanohydrolase, EC 3.2.1.33
   H2O + Starch => D-Glucose + Amylose  (cytosol)

13. Cyclomaltodextrin dextrin-hydrolase (decyclizing), EC 3.2.1.54
   H2O + Cyclomaltodextrin => Maltodextrin  (cytosol)

14. D-Glucoside glucohydrolase, EC 3.2.1.21
   H2O + D-Glucoside => D-Glucose + ROH  (cytosol)

15. 1,4-alpha-D-Glucan maltohydrolase, EC 3.2.1.2
   Starch => 4 D-Glucose + Maltose  (cytosol)

16. alpha-D-Glucoside glucohydrolase, EC 3.2.1.20
   H2O + Maltose => 2 D-Glucose  (cytosol)

Subsystem: Starch and sucrose metabolism